One subsystem of Gut microbiome atlas model msp_0485, a genome-scale metabolic model of unclassified Bacteroides (metagenomic species pangenome msp_0485): 5 reactions.
The model file names no subsystems; reactions are grouped by the subsystem or pathway that their identifiers have in BiGG, VMH, KEGG or MetaCyc, so a group may be only a fragment of its pathway.

reaction | equation | compartment | EC | gene rule | PMID
3'-Phospho-5'-adenylyl sulfate 3'(2')-phosphohydrolase | H2O + 3-phosphoadenylylsulfate → Phosphate + H+ + APS | cytosol | 3.1.3.7 | - | -
Sulfur:oxygen oxidoreductase | H2O + O2 + S → H+ + Sulfite | cytosol | 1.13.11.18 | - | -
hydrogen-sulfide:NADP+ oxidoreductase | 3 NADPH + 4 H+ + Sulfite → 3 H2O + 3 NADP + H2S | cytosol | 1.8.1.2, 1.8.2.2 | - | -
thiosulfate:cyanide sulfurtranserase | Sulfite + Thiocyanate → HCN + H2S2O3 | cytosol | 2.8.1.1 | - | -
adenosine 3',5'-bisphosphate,sulfite:oxidized-thioredoxin oxidoreductase | 3-phosphoadenylylsulfate + trdrd → Adenosine 3-5-bisphosphate + Sulfite + trdox | cytosol | 1.8.4.8 | - | -

Subsystem: Sulfur metabolism